Organism: Zobellia amurskyensis. Proteins placed by automatic annotation (unreviewed entries).

Sub-pathway: 2-hydroxy-3-oxobutyl phosphate from D-ribulose 5-phosphate
Step 1 of 1: 3,4-dihydroxy-2-butanone-4-phosphate synthase (EC 4.1.99.12). Genes: ribB (D9O36_19420, A0A7X3D384)
  D-ribulose 5-phosphate = (2S)-2-hydroxy-3-oxobutyl phosphate + formate + H(+) [RHEA:18457]

Sub-pathway: 5-amino-6-(D-ribitylamino)uracil from GTP
Step 2 of 4: diaminohydroxyphosphoribosylaminopyrimidine deaminase (EC 3.5.4.26); 5-amino-6-(5-phosphoribosylamino)uracil reductase (EC 1.1.1.193). Genes: ribD (D9O36_05630, A0A7X3D198)
  2,5-diamino-6-hydroxy-4-(5-phosphoribosylamino)-pyrimidine + H2O + H(+) = 5-amino-6-(5-phospho-D-ribosylamino)uracil + NH4(+) [RHEA:21868]
  5-amino-6-(5-phospho-D-ribitylamino)uracil + NADP(+) = 5-amino-6-(5-phospho-D-ribosylamino)uracil + NADPH + H(+) [RHEA:17845]

Sub-pathway: riboflavin from 2-hydroxy-3-oxobutyl phosphate and 5-amino-6-(D-ribitylamino)uracil
Step 1 of 2: 6,7-dimethyl-8-ribityllumazine synthase (EC 2.5.1.78). Genes: ribH (D9O36_08365, A0A7X2ZT08)
  (2S)-2-hydroxy-3-oxobutyl phosphate + 5-amino-6-(D-ribitylamino)uracil = 6,7-dimethyl-8-(1-D-ribityl)lumazine + phosphate + 2 H2O + H(+) [RHEA:26152]

Pathway: riboflavin biosynthesis (cofactor biosynthesis) in Zobellia amurskyensis.
